Nicotine biosynthesis in Nicotiana attenuata

Class: Alkaloid biosynthesis. Proteins placed by automatic annotation (unreviewed entries).

Member: nicotinate-nucleotide diphosphorylase (carboxylating) (EC 2.4.2.19). Genes: QPT_1 (A4A49_58606, A0A1J6IKI8), QPT_0 (A4A49_25254, A0A1J6KEF3)
  nicotinate beta-D-ribonucleotide + CO2 + diphosphate = quinolinate + 5-phospho-alpha-D-ribose 1-diphosphate + 2 H(+) [RHEA:12733]
Member: diaminopimelate decarboxylase (EC 4.1.1.20). Genes: LYSA1_1 (A4A49_36667, A0A1J6IRE0)
  meso-2,6-diaminopimelate + H(+) = L-lysine + CO2 [RHEA:15101]
Member: arginine decarboxylase (EC 4.1.1.19). Genes: SPE1_0 (A4A49_05934, A0A1J6ISM8), SPE1_1 (A4A49_04912, A0A1J6JBJ0)
  L-arginine + H(+) = agmatine + CO2 [RHEA:17641]
Member: ornithine decarboxylase (EC 4.1.1.17). Genes: DCOR (A4A49_05809, A0A1J6ITS2), ODC (A4A49_34686, A0A314KUM9)
  L-ornithine + H(+) = putrescine + CO2 [RHEA:22964]
Other members. Genes: NEC5a (A0A0K0K5B2), NEC5b (A0A0K0K5B3), NEC5c (A0A0K0K5B5), FOX5 (A4A49_11752, A0A1J6HYD7), LYSA1_0 (A4A49_30135, A0A1J6IJU0), A4A49_03083 (A0A1J6INV9), FOX2_0 (A4A49_05581, A0A1J6IPG3), A4A49_11751 (A0A1J6IQD0), A4A49_00769 (A0A1J6IV92), FOX1_1 (A4A49_17187, A0A1J6IW50), A4A49_21422 (A0A1J6J5E8), FOX1_0 (A4A49_21867, A0A1J6JGR6), A4A49_43067 (A0A1J6JNT8), FOX2_4 (A4A49_25407, A0A1J6KAK0), FOX2_5 (A4A49_37478, A0A1J6KIU9), FOX1_2 (A4A49_28689, A0A1J6KPK0), FOX1_4 (A4A49_40311, A0A1J6KZ94), A4A49_41915 (A0A314KGW4), A4A49_16717 (A0A314KJR1), FOX2_1 (A4A49_13526, A0A314L8M4), FOX2_3 (A4A49_30333, A0A314LA80), FOX2_2 (A4A49_16806, A0A314LBC4)
